MapMan bin: Cytoskeleton organisation > microtubular network > microtubule Tubulin heterodimer formation > Augmin gamma-Tubulin Ring Complex recruiting complex
Species: Eragrostis curvula
Database: MapMan bin assignment (PLAZA 5.0)
Identifier: 20.1.2.2
Parent bin: Cytoskeleton organisation > microtubular network > microtubule Tubulin heterodimer formation
Child terms with annotated genes: Cytoskeleton organisation > microtubular network > microtubule Tubulin heterodimer formation > Augmin gamma-Tubulin Ring Complex recruiting complex > component AUG1 (2); Cytoskeleton organisation > microtubular network > microtubule Tubulin heterodimer formation > Augmin gamma-Tubulin Ring Complex recruiting complex > accessory component GIP1 (2); Cytoskeleton organisation > microtubular network > microtubule Tubulin heterodimer formation > Augmin gamma-Tubulin Ring Complex recruiting complex > component AUG2 (2); Cytoskeleton organisation > microtubular network > microtubule Tubulin heterodimer formation > Augmin gamma-Tubulin Ring Complex recruiting complex > component AUG3 (3); Cytoskeleton organisation > microtubular network > microtubule Tubulin heterodimer formation > Augmin gamma-Tubulin Ring Complex recruiting complex > component AUG4 (2); Cytoskeleton organisation > microtubular network > microtubule Tubulin heterodimer formation > Augmin gamma-Tubulin Ring Complex recruiting complex > component AUG5 (1); Cytoskeleton organisation > microtubular network > microtubule Tubulin heterodimer formation > Augmin gamma-Tubulin Ring Complex recruiting complex > component AUG6 (1); Cytoskeleton organisation > microtubular network > microtubule Tubulin heterodimer formation > Augmin gamma-Tubulin Ring Complex recruiting complex > component AUG7 (1); Cytoskeleton organisation > microtubular network > microtubule Tubulin heterodimer formation > Augmin gamma-Tubulin Ring Complex recruiting complex > accessory component EDE1 (2)

Cytoskeleton organisation > microtubular network > microtubule Tubulin heterodimer formation > Augmin gamma-Tubulin Ring Complex recruiting complex > component AUG1 (2):
EJB05_08463, EJB05_08472

Cytoskeleton organisation > microtubular network > microtubule Tubulin heterodimer formation > Augmin gamma-Tubulin Ring Complex recruiting complex > accessory component GIP1 (2):
EJB05_51525, EJB05_03781

Cytoskeleton organisation > microtubular network > microtubule Tubulin heterodimer formation > Augmin gamma-Tubulin Ring Complex recruiting complex > component AUG2 (2):
EJB05_06638, EJB05_09701

Cytoskeleton organisation > microtubular network > microtubule Tubulin heterodimer formation > Augmin gamma-Tubulin Ring Complex recruiting complex > component AUG3 (3):
EJB05_15505, EJB05_55108, EJB05_45903

Cytoskeleton organisation > microtubular network > microtubule Tubulin heterodimer formation > Augmin gamma-Tubulin Ring Complex recruiting complex > component AUG4 (2):
EJB05_56241, EJB05_46737

Cytoskeleton organisation > microtubular network > microtubule Tubulin heterodimer formation > Augmin gamma-Tubulin Ring Complex recruiting complex > component AUG5 (1):
EJB05_42917

Cytoskeleton organisation > microtubular network > microtubule Tubulin heterodimer formation > Augmin gamma-Tubulin Ring Complex recruiting complex > component AUG6 (1):
EJB05_24097

Cytoskeleton organisation > microtubular network > microtubule Tubulin heterodimer formation > Augmin gamma-Tubulin Ring Complex recruiting complex > component AUG7 (1):
EJB05_18313

Cytoskeleton organisation > microtubular network > microtubule Tubulin heterodimer formation > Augmin gamma-Tubulin Ring Complex recruiting complex > accessory component EDE1 (2):
EJB05_44681 EJB05_56395
